One subsystem of 9305 (GEMsforTrophicLevels), a genome-scale metabolic model of Sarcophilus harrisii: 96 reactions and 78 genes.

1. HMR_5407, EC 4.2.1.1
   CO2 + H2O <-> carbonate  (extracellular)
   Genes: CA5A or CA7 or NAE1 or CA8 or CA14 or CA3 or LOC100928216 or CA12 or CA5B or CA9 or CA6 or LOC100918259 or CA4
   Evidence: PMID 10938543, 11493685, 12713833, 12747791, 14640555, 17259996, 17504134, 17826101, 7011879, 7672338

2. HMR 5409
   carbonate -> H+ + HCO3-  (extracellular)

3. HMR_3955, EC 4.2.1.1
   CO2 + H2O -> H+ + HCO3-  (cytosol)
   Genes: CA5A or CA7 or NAE1 or CA8 or CA14 or CA3 or LOC100928216 or CA12 or CA5B or CA9 or CA6 or LOC100918259 or CA4

4. HMR_8749
   H+ + HCO3- <-> carbonate  (cytosol)

5. HMR_5406, EC 4.2.1.1
   CO2 + H2O <-> carbonate  (cytosol)
   Genes: CA5A or CA7 or NAE1 or CA8 or CA14 or CA3 or LOC100928216 or CA12 or CA5B or CA9 or CA6 or LOC100918259 or CA4
   Evidence: PMID 10938543, 11493685, 12713833, 12747791, 14640555, 17259996, 17504134, 17826101, 7011879, 7672338

6. HMR_3984, EC 1.11.1.6
   2 H2O2 -> 2 H2O + O2  (peroxisome)
   Genes: ABTB2 or CAT
   Evidence: PMID 12054464, 1657986

7. HMR_4201, EC 1.11.1.6, 1.11.1.7
   H2O2 + methanol -> formaldehyde + 2 H2O  (cytosol)
   Genes: CAT or LPO or EPX or PXDNL or PXDN or PRDX6
   Evidence: PMID 12054464

8. HMR_4202, EC 1.1.1.244
   methanol + NAD+ -> formaldehyde + H+ + NADH  (cytosol)
   Genes: LOC100926600 or LOC100920753 or LOC100928233 or LOC100921013 or ADHFE1 or PTGR3 or ENSSHAG00000031751

9. HMR_5127
   NH4+ <-> H+ + NH3  (cytosol)

10. HMR_5128
   NH4+ <-> H+ + NH3  (extracellular)

11. HMR_5363, EC 3.6.1.25
   H2O + triphosphate -> H+ + Pi + PPi  (cytosol)
   Evidence: PMID 11278456

12. HMR_7794
   H2O + PPi -> H+ + 2 Pi  (nucleus)
   Genes: LHPP or PPA1 or PRUNE1 or PPA2

13. HMR_8617
   H2O + triphosphate -> H+ + Pi + PPi  (mitochondria)

14. HMR_8750
   H+ + HCO3- <-> carbonate  (mitochondria)

15. HMR_8751, EC 4.2.1.1
   CO2 + H2O <-> carbonate  (mitochondria)
   Genes: CA5A or CA5B

16. HMR_8752, EC 1.11.1.7, 1.11.1.8, 1.11.2.2
   H2O2 + methanol -> formaldehyde + 2 H2O  (lysosome)
   Genes: LOC100918289 or LPO or EPX or TPO or PRDX6

17. HMR_7741, EC 1.18.1.2
   H+ + NADP+ + 2 reduced ferredoxin <-> NADPH + 2 oxidized ferredoxin  (mitochondria)
   Genes: FDXR

18. Thioredoxin (Ubiquinone 10) Reductase (NADPH), EC 1.8.1.9
   H+ + NADPH + ubiquinone -> NADP+ + ubiquinol  (cytosol)
   Genes: TXNRD1
   Evidence: PMID 12435734, 8577704, 8999974

19. Thioredoxin (Ubiquinone 10) Reductase (NADH), EC 1.8.1.9
   H+ + NADH + ubiquinone -> NAD+ + ubiquinol  (cytosol)
   Genes: TXNRD1
   Evidence: PMID 12435734, 8577704, 8999974

20. Steroyl Coenzyme A, Hydrogen-Donor:Oxygen Oxidoreductase Polyunsaturated Fatty Acid Biosynthesis, EC 1.14.19.1
   2 ferrocytochrome B5 + 2 H+ + O2 + palmitoyl-CoA -> 2 ferricytochrome B5 + 2 H2O + palmitoleoyl-CoA  (cytosol)
   Genes: SCD or SCD5
   Evidence: PMID 15907797, 17530838, 18286258

21. Steroyl Coenzyme A, Hydrogen-Donor:Oxygen Oxidoreductase Polyunsaturated Fatty Acid Biosynthesis, EC 1.14.19.1
   2 ferrocytochrome B5 + 2 H+ + O2 + stearoyl-CoA -> 2 ferricytochrome B5 + 2 H2O + oleoyl-CoA  (cytosol)
   Genes: SCD or SCD5
   Evidence: PMID 15907797, 17530838, 18286258

22. 2-Amino-4-Hydroxy-6- (Erythro-1, 2, 3-Trihydroxypropyl) Dihydropteridine Triphosphate Phosphohydrolase (Alkaline Optimum), EC 3.1.3.1
   3 H2O + 6-[(1S,2R)-1,2-dihydroxy-3-triphosphooxypropyl]-7,8-dihydropterin <-> dihydroneopterin + 2 H+ + 3 Pi  (extracellular)
   Genes: ALPL
   Evidence: PMID 1730777

23. 3, 4-Dihydroxymandelaldehyde:NAD+ Oxidoreductase Tyrosine Metabolism, EC 1.2.1.5
   H2O + NAD+ + 3,4-dihydroxymandelaldehyde <-> 2 H+ + NADH + 3,4-dihydroxymandelate  (mitochondria)
   Genes: ALDH3A1 or ALDH1A3 or ALDH3B1 or LOC100933346 or ENSSHAG00000031826
   Evidence: PMID 10424772, 11958479, 3466164

24. 3, 4-Dihydroxymandelaldehyde:NADP+ Oxidoreductase Tyrosine Metabolism, EC 1.2.1.5
   H2O + NADP+ + 3,4-dihydroxymandelaldehyde -> 2 H+ + NADPH + 3,4-dihydroxymandelate  (mitochondria)
   Genes: ALDH3A1 or ALDH1A3 or ALDH3B1 or LOC100933346 or ENSSHAG00000031826
   Evidence: PMID 11790142, 12604221

25. 3-Methoxy-4-Hydroxyphenylacetaldehyde:NAD+ Oxidoreductase Tyrosine Metabolism, EC 1.2.1.5
   H2O + NAD+ + 3-methoxy-4-hydroxyphenylacetaldehyde <-> 2 H+ + NADH + homovanillate  (mitochondria)
   Genes: ALDH3A1 or ALDH1A3 or ALDH3B1 or LOC100933346 or ENSSHAG00000031826
   Evidence: PMID 17379813, 18621017

26. 3-Methoxy-4-Hydroxyphenylacetaldehyde:NADP+ Oxidoreductase Tyrosine Metabolism, EC 1.2.1.5
   H2O + NADP+ + 3-methoxy-4-hydroxyphenylacetaldehyde -> 2 H+ + NADPH + homovanillate  (mitochondria)
   Genes: ALDH3A1 or ALDH1A3 or ALDH3B1 or LOC100933346 or ENSSHAG00000031826
   Evidence: PMID 1898068

27. 3-Methoxy-4-Hydroxyphenylglycolaldehyde:NAD+ Oxidoreductase Tyrosine Metabolism, EC 1.2.1.5
   H2O + NAD+ + 3-methoxy-4-hydroxyphenylglycolaldehyde <-> 2 H+ + NADH + vanillylmandelate  (mitochondria)
   Genes: ALDH3A1 or ALDH1A3 or ALDH3B1 or LOC100933346 or ENSSHAG00000031826
   Evidence: PMID 17379813, 18621017

28. 3-Methoxy-4-Hydroxyphenylglycolaldehyde:NADP+ Oxidoreductase Tyrosine Metabolism, EC 1.2.1.5
   H2O + NADP+ + 3-methoxy-4-hydroxyphenylglycolaldehyde -> 2 H+ + NADPH + vanillylmandelate  (mitochondria)
   Genes: ALDH3A1 or ALDH1A3 or ALDH3B1 or LOC100933346 or ENSSHAG00000031826
   Evidence: PMID 17379813, 18621017

29. Sterol O-Acyltransferase, EC 2.3.1.26
   cholesterol + (2E)-hexadecenoyl-CoA -> cholesterol-ester-palmn + CoA  (endoplasmic reticulum)
   Genes: SOAT2 or SOAT1
   Evidence: PMID 2760547, 7822296, 9242919

30. Glycerol-3-Phosphate 1-O-Acyltransferase, EC 2.3.1.15
   sn-glycerol-3-phosphate + (2E)-hexadecenoyl-CoA -> 1-acylglycerol-3P-palmn + CoA  (cytosol)
   Genes: GPAT3 or GPAT4
   Evidence: PMID 12573444, 17170135, 17389595

31. D-Galactosyl-N-Acetyl-D-Galactosaminyl- (N-Acetylneuraminyl)-D- Galactosyl-D-Glucosylceramide Galactohydrolase, EC 3.2.1.23
   H2O + GM1 -> galactose + GM2  (extracellular)
   Genes: ENSSHAG00000022301
   Evidence: PMID 12133002, 4475632, 5810070

32. Acyl-CoA Oxidase, EC 1.3.3.6
   butyryl-CoA + ubiquinone -> crotonyl-CoA + ubiquinol  (mitochondria)
   Genes: LOC100926515 or ACOX1 or LOC100926778
   Evidence: PMID 17603022, 1774065, 3597357, 6240978, 7876265

33. Long-Chain-Acyl Coenzyme A Dehydrogenase, EC 2.3.1.86
   gamma-linolenoyl-CoA + 4 H+ + 2 malonyl-CoA + 2 NADPH + 2 O2 -> 4 CO2 + 2 CoA + dihomo-gamma-linolenoyl-CoA + 2 H2O + 2 NADP+  (endoplasmic reticulum)

34. Dihydrolipoyl Dehydrogenase, EC 1.8.1.4
   H+ + H2O2 + thiocyanate <-> H2O + hypothiocyanite  (extracellular)
   Genes: LPO
   Evidence: PMID 11013238, 9665099

35. Dihydrolipoyl Dehydrogenase, EC 1.8.1.4
   H+ + H2O2 + thiocyanate <-> H2O + hypothiocyanite  (lysosome)
   Genes: LOC100918289 or PRDX6
   Evidence: PMID 11013238, 9665099

36. Dihydrolipoyl Dehydrogenase, EC 1.8.1.4
   H+ + H2O2 + thiocyanate <-> H2O + hypothiocyanite  (mitochondria)
   Genes: DLD or BCKDHB
   Evidence: PMID 11013238, 9665099

37. Dihydrolipoyl Dehydrogenase, EC 1.8.1.4
   H+ + H2O2 + thiocyanate <-> H2O + hypothiocyanite  (nucleus)
   Genes: LOC100918289
   Evidence: PMID 11013238, 9665099

38. RE0936
   H2O + beta-casomorphin <-> isoleucine + beta-casomorphin (1-6)  (extracellular)
   Genes: ACE2 or LOC116419637
   Evidence: PMID 10969042, 11815627

39. RE0937, EC 3.1.6.2
   H2O + neocasomorphin <-> isoleucine + neocasomorphin (1-5)  (extracellular)
   Genes: ACE2 or LOC116419637
   Evidence: PMID 10969042, 11815627

40. RE0938
   H2O + apelin-13 <-> phenylalanine + apelin-(1-12)  (extracellular)
   Genes: ACE2 or LOC116419637
   Evidence: PMID 10969042, 11384769, 11815627

41. Peroxidase, EC 1.11.1.7
   3 H2O2 + 2 Cyanosulfurous Acid Anion -> 6 H+ + 2 H2O + 2 sulfite + 2 Cyanate  (cytosol)
   Genes: TPO or PRDX6
   Evidence: PMID 11013238

42. Peroxidase, EC 1.11.1.7
   3 H2O2 + 2 Cyanosulfurous Acid Anion -> 6 H+ + 2 H2O + 2 sulfite + 2 Cyanate  (extracellular)
   Genes: LPO
   Evidence: PMID 11013238

43. Peroxidase, EC 1.11.1.7
   3 H2O2 + 2 Cyanosulfurous Acid Anion -> 6 H+ + 2 H2O + 2 sulfite + 2 Cyanate  (lysosome)
   Genes: LOC100918289 or PRDX6
   Evidence: PMID 11013238

44. Peroxidase, EC 1.11.1.7
   3 H2O2 + 2 Cyanosulfurous Acid Anion -> 6 H+ + 2 H2O + 2 sulfite + 2 Cyanate  (nucleus)
   Genes: LOC100918289
   Evidence: PMID 11013238

45. Neurolysin, EC 3.4.24.16
   H2O + neurotensin <-> neurotensin 1-10 + neurotensin 11-13  (mitochondria)
   Genes: NLN
   Evidence: PMID 11284698, 8869556, 9257187

46. Thimet Oligopeptidase, EC 3.4.24.15
   2 H2O + Dynorphin B <-> dynorphin A-(1-5) + Dynorphin B (10-13) + Dynorphin B (6-9)  (cytosol)
   Evidence: PMID 11284698, 8373360

47. 2',3'-Cyclic-Nucleotide 3'-Phosphodiesterase, EC 3.1.4.37
   H2O + 2,3-cyclic-UMP <-> H+ + 3-UMP  (extracellular)
   Genes: CNP
   Evidence: PMID 12225906

48. Steroid 21-Monooxygenase, EC 1.14.99.10
   H+ + NADH + O2 + allopregnanolone -> H2O + NAD+ + 21-hydroxyallopregnanolone  (endoplasmic reticulum)
   Genes: LOC100932451
   Evidence: PMID 12376740

49. RE2221
   H+ + NADH + O2 + 8-Dehydrocholesterol -> H2O + NAD+ + 27Alpha-Hydroxy-8-Dehydrocholesterol  (cytosol)
   Evidence: PMID 11254748, 12581873

50. RE2221
   H+ + NADH + O2 + 8-Dehydrocholesterol -> H2O + NAD+ + 27Alpha-Hydroxy-8-Dehydrocholesterol  (mitochondria)
   Genes: LOC100918281
   Evidence: PMID 11254748, 12581873

51. Carboxypeptidase A, EC 3.4.17.1
   H2O + kinetensin <-> leucine + kinetensin 1-8  (extracellular)
   Genes: LOC100931516 or ENSSHAG00000004415 or LOC100916834 or CPA6 or LOC100917098
   Evidence: PMID 1800960

52. Carboxypeptidase A, EC 3.4.17.1
   H2O + neuromedin N <-> leucine + neuromedin N(1-4)  (extracellular)
   Genes: LOC100931516 or ENSSHAG00000004415 or LOC100916834 or CPA6 or LOC100917098
   Evidence: PMID 1309362

53. Tripeptidyl-Peptidase I, EC 3.4.14.9
   H2O + neuromedin B <-> neuromedin B(1-3) + neuromedin B(4-10)  (lysosome)
   Genes: TPP1
   Evidence: PMID 12038963

54. Glucuronosyltransferase, EC 2.4.1.17
   UDP-glucuronate + 3-carboxy-alpha-chromanol -> UDP + alpha-CEHC-glucuronide  (endoplasmic reticulum)
   Genes: ENSSHAG00000000317 or LOC100919527
   Evidence: PMID 10191290

55. Glucuronosyltransferase, EC 2.4.1.17
   UDP-glucuronate + gamma-carboxyethyl-hydroxychroman -> UDP + gamma-CEHC-glucuronide  (endoplasmic reticulum)
   Genes: ENSSHAG00000000317 or LOC100919527
   Evidence: PMID 10191290

56. RE2444, EC 2.5.1.18
   H2O + 5-Ht-Moduline <-> L-Leucyl-L-Serine + L-Alanyl-L-Leucine  (cytosol)
   Evidence: PMID 10440096

57. Peptidyl-Dipeptidase A, EC 3.4.15.1
   H2O + N-acetyl-seryl-aspartyl-lysyl-proline <-> N-acetyl-seryl-aspartate + lysyl-proline  (extracellular)
   Genes: LOC100932537 or ACE2 or LOC116419637
   Evidence: PMID 11244003

58. Quinine 3-Monooxygenase, EC 1.14.13.67
   H+ + NADPH + O2 + Diazepam -> formaldehyde + H2O + NADP+ + Nordazepam  (cytosol)
   Evidence: PMID 9586962

59. Quinine 3-Monooxygenase, EC 1.14.13.67
   H+ + NADPH + O2 + Diazepam -> H2O + NADP+ + formaldehyde + Nordazepam  (endoplasmic reticulum)
   Genes: LOC100918011
   Evidence: PMID 9586962

60. Peroxidase, EC 1.11.1.7
   chloride + H+ + H2O2 <-> H2O + hypochlorite  (extracellular)
   Genes: LPO
   Evidence: PMID 10753880

61. Peroxidase, EC 1.11.1.7
   H+ + nitrite + hypochlorite <-> H2O + nitryl-chloride  (extracellular)
   Genes: LPO
   Evidence: PMID 9450756

62. Peroxidase, EC 1.11.1.7
   H+ + H2O2 + chloride <-> H2O + hypochlorite  (lysosome)
   Genes: LOC100918289 or PRDX6
   Evidence: PMID 10753880

63. Peroxidase, EC 1.11.1.7
   H+ + hypochlorite + nitrite <-> H2O + nitryl-chloride  (lysosome)
   Genes: LOC100918289 or PRDX6
   Evidence: PMID 9450756

64. Peroxidase, EC 1.11.1.7
   H+ + H2O2 + chloride <-> H2O + hypochlorite  (nucleus)
   Genes: LOC100918289
   Evidence: PMID 10753880

65. Peroxidase, EC 1.11.1.7
   H+ + hypochlorite + nitrite <-> H2O + nitryl-chloride  (nucleus)
   Genes: LOC100918289
   Evidence: PMID 9450756

66. Beta-Glucuronidase, EC 3.2.1.31
   H2O + gamma-CEHC-glucuronide <-> H+ + glucuronate + gamma-carboxyethyl-hydroxychroman  (extracellular)
   Genes: KL
   Evidence: PMID 10191290

67. Beta-Glucuronidase, EC 3.2.1.31
   H2O + alpha-CEHC-glucuronide <-> H+ + glucuronate + 3-carboxy-alpha-chromanol  (extracellular)
   Genes: KL
   Evidence: PMID 10191290, 10690708, 11087858, 11818531

68. Beta-Glucuronidase, EC 3.2.1.31
   H2O + gamma-CEHC-glucuronide <-> glucuronate + H+ + gamma-carboxyethyl-hydroxychroman  (lysosome)
   Genes: GUSB
   Evidence: PMID 10191290

69. Beta-Glucuronidase, EC 3.2.1.31
   H2O + alpha-CEHC-glucuronide <-> glucuronate + H+ + 3-carboxy-alpha-chromanol  (lysosome)
   Genes: GUSB
   Evidence: PMID 10191290, 10690708, 11087858, 11818531

70. Glucuronosyltransferase, EC 2.4.1.17
   UDP-glucuronate + 2-Hydroxyamino-3,8-Dimethylimidazo[4,5-F]Quinoxaline -> H+ + UDP + 2-Hydroxyamino-Meiqx-N2-(Beta-1-Glucosiduronyl)-2-Hydroxyamino-3,8-Dimethylimidazo[4,5-F]Quinoxaline  (cytosol)
   Genes: LOC100919527
   Evidence: PMID 10537291

71. Glucuronosyltransferase, EC 2.4.1.17
   UDP-glucuronate + 2-Hydroxyamino-3,8-Dimethylimidazo[4,5-F]Quinoxaline -> H+ + UDP + 2-Hydroxyamino-Meiqx-N2-(Beta-1-Glucosiduronyl)-2-Hydroxyamino-3,8-Dimethylimidazo[4,5-F]Quinoxaline  (endoplasmic reticulum)
   Genes: ENSSHAG00000000317 or LOC100919527
   Evidence: PMID 10537291

72. RE2852C
   3 DHA + 5 H+ + 5 O2- -> 3 10-peroxy-docosahexaenoate + 4 H2O  (cytosol)
   Evidence: PMID 10694406

73. RE3515, EC 1.14.13.30
   3-(Methylthio)Propionate <-> Methanethiol + Acrylate  (cytosol)
   Evidence: PMID 479166

74. P-Cresol Sulfate Formation from P-Cresol
   PAPS + P-Cresol -> PAP + P-Cresol Sulfate  (cytosol)
   Genes: LOC100915994
   Evidence: PMID 19667173, 22306194

75. Indoxyl Sulfate Formation from Indoxyl
   PAPS + Indoxyl -> PAP + Indoxyl Sulfate  (cytosol)
   Genes: LOC100915994
   Evidence: PMID 11808865, 12064372, 21343587

76. Band Membrane Protein-Methyltransferase
   SAM + Band Membrane Protein (Universal, Erythrocyte --> 2.1,3,4.1) <-> H+ + SAH + Band Membrane Protein (Methylated, Universal, Erythrocyte -> 2.1,3,4.1)  (cytosol)
   Evidence: PMID 21749716

77. Oxaloacetate Decarboxylase, EC 1.1.1.38, 1.1.1.40, 4.1.1.3
   H+ + OAA -> CO2 + pyruvate  (cytosol)

78. Transport of De-Fuc Form of Pa6, Lysosomal
   de-Fuc form of PA6 (wo peptide linkage) [cytosol] <-> de-Fuc form of PA6 (wo peptide linkage) [lysosome]

79. HMR_10070
   oxidized dithiothreitol + 3-hydroxy-2-methyl-3-phytyl-2,3-dihydronaphthoquinone -> dithiothreitol + 2,3-epoxy-2,3-dihydro-2-methyl-3-phytyl-1,4-naphthoquinone  (cytosol)

80. 2-Deoxyuridine 5-Diphosphate:Oxidized-Thioredoxin 2-Oxidoreductase, EC 1.17.4.1
   dADP + H2O + oxidized thioredoxin -> ADP + thioredoxin  (mitochondria)
   Genes: (RRM2 and RRM1 and LOC100928758 and RRM2B) or (RRM2 and LOC100928003 and RRM1 and RRM2B)
   Evidence: PMID 5553404, 5671058

81. NADPH:Oxidized-Thioredoxin Oxidoreductase, EC 1.8.1.9
   NADP+ + thioredoxin -> H+ + NADPH + oxidized thioredoxin  (mitochondria)
   Genes: TXNRD2 or TXNRD1
   Evidence: PMID 5553404, 5671058

82. 2-Deoxyuridine 5-Diphosphate:Oxidized-Thioredoxin 2-Oxidoreductase, EC 1.17.4.1
   dGDP + H2O + oxidized thioredoxin -> GDP + thioredoxin  (mitochondria)
   Genes: (RRM2 and RRM1 and LOC100928758 and RRM2B) or (RRM2 and LOC100928003 and RRM1 and RRM2B)
   Evidence: PMID 5553404, 5671058

Boundary reactions, extracellular, both ways: PI pool; 12(S)-HHT; 5-S-glutathionyl-L-dopa; 5-S-Cysteinylglycine Dopa; 5-S-cysteinyldopa; Galactosyl Glucosyl Ceramide; GA1; GM1alpha; GM2alpha; Ganglioside Gm1; GM1b; GD1b; GT1b; NADH.

Genes: CA5A, CA7, NAE1, CA8, CA14, CA3, LOC100928216, CA12, CA5B, CA9, CA6, LOC100918259, CA4, ABTB2, CAT, LPO, EPX, PXDNL, PXDN, PRDX6, LOC100926600, LOC100920753, LOC100928233, LOC100921013, ADHFE1, PTGR3, ENSSHAG00000031751, LHPP, PPA1, PRUNE1, PPA2, LOC100918289, TPO, FDXR, TXNRD1, SCD, SCD5, ALPL, ALDH3A1, ALDH1A3, ALDH3B1, LOC100933346, ENSSHAG00000031826, SOAT2, SOAT1, GPAT3, GPAT4, ENSSHAG00000022301, RRM2, RRM1, LOC100928758, RRM2B, LOC100928003, TXNRD2, LOC100926515, ACOX1, LOC100926778, DLD, BCKDHB, ACE2, LOC116419637, NLN, CNP, LOC100932451, LOC100918281, LOC100931516, ENSSHAG00000004415, LOC100916834, CPA6, LOC100917098, TPP1, ENSSHAG00000000317, LOC100919527, LOC100932537, LOC100918011, KL, GUSB, LOC100915994

Subsystem: Miscellaneous